PpGpp biosynthesis in Ruminococcus champanellensis 18P13 = JCM 17042

Class: Purine metabolism. Proteins placed by automatic annotation (unreviewed entries).

Sub-pathway: ppGpp from GTP
Step 1 of 2: GTP diphosphokinase (EC 2.7.6.5). Genes: RUM_06650 (D4LB81)
  GTP + ATP = guanosine 3'-diphosphate 5'-triphosphate + AMP [RHEA:22088]
